Organism: Chlamydomonas reinhardtii
Source: MapMan bin assignment (MapMan 3, JGI v5.5)

Genes assigned to this bin (1):
- CHLRE_13g573450v5 (uncharacterized protein)

MapMan bin: RNA > processing > 3' end processing > CPSF160;RNA > processing
Parent bin: RNA > processing > 3' end processing > CPSF160;RNA
